A KEGG organism pathway
Organism: Candidatus Hydrogenosomobacter endosymbioticus (Prokaryotes > Bacteria > Alphaproteobacteria > Hydrogenosomobacter)
Projected from a reference pathway through KEGG orthologs, so not all of it need apply to this organism.

[Reactions]
* UDP-N-acetyl-alpha-D-glucosamine => UDP-N-acetyl-3-(1-carboxyvinyl)-D-glucosamine. Phosphoenolpyruvate + UDP-N-acetyl-alpha-D-glucosamine <=> UDP-N-acetyl-3-(1-carboxyvinyl)-D-glucosamine + Orthophosphate (R00660, EC 2.5.1.7). Catalysed by UDP-N-acetylglucosamine 1-carboxyvinyltransferase: murA (HYD_2140).
* UDP-N-acetyl-3-(1-carboxyvinyl)-D-glucosamine => UDP-N-acetylmuramate. UDP-N-acetylmuramate + NAD+ <=> UDP-N-acetyl-3-(1-carboxyvinyl)-D-glucosamine + NADH + H+ (R03191, EC 1.3.1.98). Catalysed by UDP-N-acetylmuramate dehydrogenase: murB (HYD_1110).
* UDP-N-acetylmuramate => UDP-N-acetylmuramoyl-L-alanine. ATP + UDP-N-acetylmuramate + L-Alanine <=> ADP + Orthophosphate + UDP-N-acetylmuramoyl-L-alanine (R03193, EC 6.3.2.8). Catalysed by UDP-N-acetylmuramate--alanine ligase: murC (HYD_1120).
* UDP-N-acetylmuramoyl-L-alanine => UDP-N-acetylmuramoyl-L-alanyl-D-glutamate. ATP + UDP-N-acetylmuramoyl-L-alanine + D-Glutamate <=> ADP + Orthophosphate + UDP-N-acetylmuramoyl-L-alanyl-D-glutamate (R02783, EC 6.3.2.9). Catalysed by UDP-N-acetylmuramoylalanine--D-glutamate ligase: murD (HYD_4960).
* UDP-N-acetylmuramoyl-L-alanyl-gamma-D-glutamyl-L-lysine + D-Alanyl-D-alanine => UDPMurNAc(oyl-L-Ala-D-gamma-Glu-L-Lys-D-Ala-D-Ala). ATP + UDP-N-acetylmuramoyl-L-alanyl-gamma-D-glutamyl-L-lysine + D-Alanyl-D-alanine <=> ADP + Orthophosphate + UDPMurNAc(oyl-L-Ala-D-gamma-Glu-L-Lys-D-Ala-D-Ala) (R04573, EC 6.3.2.10). Catalysed by UDP-N-acetylmuramoyl-tripeptide--D-alanyl-D-alanine ligase: murF (HYD_4440).
* UDPMurNAc(oyl-L-Ala-D-gamma-Glu-L-Lys-D-Ala-D-Ala) + di-trans,poly-cis-Undecaprenyl phosphate => MurAc(oyl-L-Ala-D-gamma-Glu-L-Lys-D-Ala-D-Ala)-diphospho-undecaprenol. UDPMurNAc(oyl-L-Ala-D-gamma-Glu-L-Lys-D-Ala-D-Ala) + di-trans,poly-cis-Undecaprenyl phosphate <=> UMP + MurAc(oyl-L-Ala-D-gamma-Glu-L-Lys-D-Ala-D-Ala)-diphospho-undecaprenol (R05629, EC 2.7.8.13). Catalysed by phospho-N-acetylmuramoyl-pentapeptide-transferase: mraY (HYD_4270).
* MurAc(oyl-L-Ala-D-gamma-Glu-L-Lys-D-Ala-D-Ala)-diphospho-undecaprenol => Undecaprenyl-diphospho-N-acetylmuramoyl-(N-acetylglucosamine)-L-alanyl-gamma-D-glutamyl-L-lysyl-D-alanyl-D-alanine. MurAc(oyl-L-Ala-D-gamma-Glu-L-Lys-D-Ala-D-Ala)-diphospho-undecaprenol + UDP-N-acetyl-alpha-D-glucosamine <=> Undecaprenyl-diphospho-N-acetylmuramoyl-(N-acetylglucosamine)-L-alanyl-gamma-D-glutamyl-L-lysyl-D-alanyl-D-alanine + UDP (R05662, EC 2.4.1.227). Catalysed by UDP-N-acetylglucosamine--N-acetylmuramyl-(pentapeptide) pyrophosphoryl-undecaprenol N-acetylglucosamine transferase: HYD_4790.
* UDP-N-acetylmuramoyl-L-alanyl-D-glutamate => UDP-N-acetylmuramoyl-L-alanyl-gamma-D-glutamyl-meso-2,6-diaminopimelate. ATP + UDP-N-acetylmuramoyl-L-alanyl-D-glutamate + meso-2,6-Diaminoheptanedioate <=> ADP + Orthophosphate + UDP-N-acetylmuramoyl-L-alanyl-gamma-D-glutamyl-meso-2,6-diaminopimelate (R02788, EC 6.3.2.13). Catalysed by UDP-N-acetylmuramoyl-L-alanyl-D-glutamate--2,6-diaminopimelate ligase: HYD_2060.
* UDP-N-acetylmuramoyl-L-alanyl-gamma-D-glutamyl-meso-2,6-diaminopimelate + D-Alanyl-D-alanine => UDP-N-acetylmuramoyl-L-alanyl-D-glutamyl-6-carboxy-L-lysyl-D-alanyl-D-alanine. ATP + UDP-N-acetylmuramoyl-L-alanyl-gamma-D-glutamyl-meso-2,6-diaminopimelate + D-Alanyl-D-alanine <=> ADP + Orthophosphate + UDP-N-acetylmuramoyl-L-alanyl-D-glutamyl-6-carboxy-L-lysyl-D-alanyl-D-alanine (R04617, EC 6.3.2.10). Catalysed by UDP-N-acetylmuramoyl-tripeptide--D-alanyl-D-alanine ligase: murF.
* UDP-N-acetylmuramoyl-L-alanyl-D-glutamyl-6-carboxy-L-lysyl-D-alanyl-D-alanine + di-trans,poly-cis-Undecaprenyl phosphate => Undecaprenyl-diphospho-N-acetylmuramoyl-L-alanyl-D-glutamyl-meso-2,6-diaminopimeloyl-D-alanyl-D-alanine. UDP-N-acetylmuramoyl-L-alanyl-D-glutamyl-6-carboxy-L-lysyl-D-alanyl-D-alanine + di-trans,poly-cis-Undecaprenyl phosphate <=> UMP + Undecaprenyl-diphospho-N-acetylmuramoyl-L-alanyl-D-glutamyl-meso-2,6-diaminopimeloyl-D-alanyl-D-alanine (R05630, EC 2.7.8.13). Catalysed by phospho-N-acetylmuramoyl-pentapeptide-transferase: mraY.
* Undecaprenyl-diphospho-N-acetylmuramoyl-L-alanyl-D-glutamyl-meso-2,6-diaminopimeloyl-D-alanyl-D-alanine => Undecaprenyl-diphospho-N-acetylmuramoyl-(N-acetylglucosamine)-L-alanyl-D-glutamyl-meso-2,6-diaminopimeloyl-D-alanyl-D-alanine. Undecaprenyl-diphospho-N-acetylmuramoyl-L-alanyl-D-glutamyl-meso-2,6-diaminopimeloyl-D-alanyl-D-alanine + UDP-N-acetyl-alpha-D-glucosamine <=> Undecaprenyl-diphospho-N-acetylmuramoyl-(N-acetylglucosamine)-L-alanyl-D-glutamyl-meso-2,6-diaminopimeloyl-D-alanyl-D-alanine + UDP (R05032, EC 2.4.1.227). Catalysed by UDP-N-acetylglucosamine--N-acetylmuramyl-(pentapeptide) pyrophosphoryl-undecaprenol N-acetylglucosamine transferase: HYD_4790.
* UDP-N-acetyl-3-(1-carboxyvinyl)-D-glucosamine => UDP-N-acetylmuramate. UDP-N-acetylmuramate + NADP+ <=> UDP-N-acetyl-3-(1-carboxyvinyl)-D-glucosamine + NADPH + H+ (R03192, EC 1.3.1.98). Catalysed by UDP-N-acetylmuramate dehydrogenase: murB.
* D-Alanine <=> D-Alanyl-D-alanine. ATP + 2 D-Alanine <=> ADP + Orthophosphate + D-Alanyl-D-alanine (R01150, EC 6.3.2.4). Catalysed by D-alanine-D-alanine ligase: ddl (HYD_3380).
* trans,trans-Farnesyl diphosphate => di-trans,poly-cis-Undecaprenyl diphosphate. trans,trans-Farnesyl diphosphate + 8 Isopentenyl diphosphate <=> di-trans,poly-cis-Undecaprenyl diphosphate + 8 Diphosphate (R06447, EC 2.5.1.31). Catalysed by undecaprenyl diphosphate synthase: uppS (HYD_5220).
* di-trans,poly-cis-Undecaprenyl diphosphate => di-trans,poly-cis-Undecaprenyl phosphate. di-trans,poly-cis-Undecaprenyl diphosphate + H2O <=> di-trans,poly-cis-Undecaprenyl phosphate + Orthophosphate (R05627, EC 3.6.1.27). Catalysed by undecaprenyl-diphosphatase: uppP3 (HYD_3950).

[Other genes on the map]
* HYD_2810: penicillin-binding protein 1A [K05366; EC 2.4.99.28, 3.4.16.4]
* HYD_2380: penicillin-binding protein 1C [K05367; EC 2.4.99.28]
* ftsW (HYD_2320): cell division protein FtsW [K03588; EC 2.4.99.28]
* HYD_3450: penicillin-binding protein [K03587; EC 3.4.16.4]
* HYD_1670: hypothetical protein [K07258; EC 3.4.16.4]
* HYD_5660: D-alanyl-D-alanine carboxypeptidase [K07258; EC 3.4.16.4]

This pathway is Peptidoglycan biosynthesis - Candidatus Hydrogenosomobacter endosymbioticus.
KEGG pathway hec00550
Class: Metabolism > Glycan biosynthesis and metabolism
